Cyanoamino acid metabolism in Mycobacterium paraense
Subsystem of 767916.3 (emmamglass/ProbioticsAndWomensHealth), a genome-scale metabolic model of Mycobacterium paraense. It holds 3 reactions and 7 genes.
The model file names no subsystems; reactions are grouped by the subsystem or pathway that their identifiers have in BiGG, VMH, KEGG or MetaCyc, so a group may be only a fragment of its pathway.
Gene identifiers with a prefix, such as psei:GCE65_08370, appear to be sequence matches in KEGG and can belong to other species.

1. (R)-Prunasin beta-D-glucohydrolase, EC 3.2.1.118
   H2O + (R)-Prunasin <-> Mandelonitrile + ALPHA-D-GLUCOSE  (cytosol)
   Genes: psei:GCE65_08370 or lxy:O159_27230 or mfol:DXT68_14260 or myo:OEM_49270

2. amygdalin beta-glucosidase, EC 3.2.1.117
   (R)-Prunasin + ALPHA-D-GLUCOSE <-> (R)-Amygdalin + H2O  (cytosol)
   Genes: psei:GCE65_08370 or lxy:O159_27230 or mfol:DXT68_14260 or myo:OEM_49270

3. (5-Glutamyl)-peptide:amino-acid 5-glutamyltransferase, EC 2.3.2.2
   L-3-Cyanoalanine + L-Glutamate <-> gamma-Glutamyl-beta-cyanoalanine + H2O  (cytosol)
   Genes: mtu:Rv2394 or amd:AMED_0106 or mhad:B586_05195

Genes: psei:GCE65_08370, lxy:O159_27230, mfol:DXT68_14260, myo:OEM_49270, mtu:Rv2394, amd:AMED_0106, mhad:B586_05195